Protoporphyrin-IX biosynthesis in Corynebacterium halotolerans YIM 70093 = DSM 44683

Class: Porphyrin-containing compound metabolism. Proteins placed by automatic annotation (unreviewed entries).

Sub-pathway: 5-aminolevulinate from L-glutamyl-tRNA(Glu)
Step 1 of 2: glutamyl-tRNA reductase (EC 1.2.1.70). Genes: hemA (A605_02035, M1P446)
  (S)-4-amino-5-oxopentanoate + tRNA(Glu) + NADP(+) = L-glutamyl-tRNA(Glu) + NADPH + H(+) [RHEA:12344]
Step 2 of 2: glutamate-1-semialdehyde 2,1-aminomutase (EC 5.4.3.8). Genes: hemL (A605_02110, M1P464)
  (S)-4-amino-5-oxopentanoate = 5-aminolevulinate [RHEA:14265]

Sub-pathway: coproporphyrinogen-III from 5-aminolevulinate
Step 1 of 4: porphobilinogen synthase (EC 4.2.1.24). Genes: A605_02055 (M1NVA4)
  2 5-aminolevulinate = porphobilinogen + 2 H2O + H(+) [RHEA:24064]
Step 4 of 4: uroporphyrinogen decarboxylase (EC 4.1.1.37). Genes: hemE (A605_02090, M1NPJ6)
  uroporphyrinogen III + 4 H(+) = coproporphyrinogen III + 4 CO2 [RHEA:19865]
